A KEGG organism pathway
Organism: Peribacillus asahii (Prokaryotes > Bacteria > Bacilli > Peribacillus)
Derived from the reference map by orthology, which does not show that the pathway is active here.

Genes
BAOM_1056: DNA polymerase III [K02342; EC 2.7.7.7]
BAOM_2845: exonuclease [K02342; EC 2.7.7.7]
BAOM_2974: DNA polymerase [K02337; EC 2.7.7.7]
BAOM_4097: DNA polymerase III DnaE [K02337; EC 2.7.7.7]
BAOM_1700: DNA polymerase III PolC [K03763; EC 2.7.7.7]
BAOM_0021: DNA polymerase III subunit gamma/tau [K02343; EC 2.7.7.7]
BAOM_0035: DNA polymerase III subunit delta' [K02341; EC 2.7.7.7]
BAOM_3851: DNA polymerase III subunit delta [K02340; EC 2.7.7.7]
BAOM_0002: DNA polymerase III subunit beta [K02338; EC 2.7.7.7]
dnaB (BAOM_5104): DNA helicase [K02314; EC 5.6.2.3]
dnaG (BAOM_3813): DNA primase [K02316; EC 2.7.7.101]
ssb (BAOM_4833): single-stranded DNA-binding protein [K03111]
ssb (BAOM_5110): single-stranded DNA-binding protein [K03111]
BAOM_3450: hypothetical protein [K03469; EC 3.1.26.4]
BAOM_3451: ribonuclease H [K03469; EC 3.1.26.4]
rnhB (BAOM_1643): ribonuclease H [K03470; EC 3.1.26.4]
rnhC (BAOM_4042): ribonuclease HIII [K03471; EC 3.1.26.4]
BAOM_4069: DNA polymerase I [K02335; EC 2.7.7.7]
BAOM_0453: NAD-dependent DNA ligase LigA [K01972; EC 6.5.1.2]

This pathway is DNA replication - Peribacillus asahii.
KEGG pathway pasa03030
Class: Genetic Information Processing > Replication and repair
